Organism: Zoysia japonica ssp. nagirizaki
Source: MapMan bin assignment (PLAZA 5.0)

Component NDUFB1 (1):
Zjn_sc00091.1.g01230.1.am.mk

Component NDUFB2 (3):
Zjn_sc00068.1.g03430.1.sm.mkhc Zjn_sc00068.1.g03425.1.br Zjn_sc00008.1.g00380.1.sm.mkhc

Component NDUFB3 (1):
Zjn_sc00020.1.g00650.1.sm.mk

Component NDUFB4 (2):
Zjn_sc00011.1.g03520.1.am.mkhc, Zjn_sc00029.1.g06130.1.am.mkhc

Component NDUFB7 (3):
Zjn_sc00002.1.g15770.1.sm.mk, Zjn_sc00003.1.g13640.1.sm.mk, Zjn_sc00003.1.g13650.1.sm.mk

Component NDUFB8 (2):
Zjn_sc00053.1.g01610.1.sm.mkhc, Zjn_sc00102.1.g00450.1.sm.mkhc

Component NDUFB9 (2):
Zjn_sc00068.1.g03050.1.sm.mkhc, Zjn_sc00008.1.g00800.1.sm.mkhc

Component NDUFB10 (2):
Zjn_sc00059.1.g01410.1.sm.mkhc Zjn_sc00064.1.g00360.1.sm.mkhc

Component NDUFB11 (3):
Zjn_sc00008.1.g09470.1.sm.mk, Zjn_sc00015.1.g05290.1.am.mk, Zjn_sc00018.1.g01930.1.am.mk

MapMan bin: Cellular respiration > oxidative phosphorylation > NADH dehydrogenase complex > non-core modules > beta subcomplex
Identifier: 2.4.1.4.2
Parent bin: Cellular respiration > oxidative phosphorylation > NADH dehydrogenase complex > non-core modules
Child terms with annotated genes: Cellular respiration > oxidative phosphorylation > NADH dehydrogenase complex > non-core modules > beta subcomplex > component NDUFB1 (1); Cellular respiration > oxidative phosphorylation > NADH dehydrogenase complex > non-core modules > beta subcomplex > component NDUFB2 (3); Cellular respiration > oxidative phosphorylation > NADH dehydrogenase complex > non-core modules > beta subcomplex > component NDUFB3 (1); Cellular respiration > oxidative phosphorylation > NADH dehydrogenase complex > non-core modules > beta subcomplex > component NDUFB4 (2); Cellular respiration > oxidative phosphorylation > NADH dehydrogenase complex > non-core modules > beta subcomplex > component NDUFB7 (3); Cellular respiration > oxidative phosphorylation > NADH dehydrogenase complex > non-core modules > beta subcomplex > component NDUFB8 (2); Cellular respiration > oxidative phosphorylation > NADH dehydrogenase complex > non-core modules > beta subcomplex > component NDUFB9 (2); Cellular respiration > oxidative phosphorylation > NADH dehydrogenase complex > non-core modules > beta subcomplex > component NDUFB10 (2); Cellular respiration > oxidative phosphorylation > NADH dehydrogenase complex > non-core modules > beta subcomplex > component NDUFB11 (3)
